# D-Amino acid metabolism - Alterisphingorhabdus coralli
KEGG pathway acoa00470
Organism: Alterisphingorhabdus coralli (Prokaryotes > Bacteria > Alphaproteobacteria > Alterisphingorhabdus)
Genes are placed on KEGG's reference pathway by orthology. The organism may not use every step.
Only part of this genome's gene assignments is listed here.
Class: Metabolism > Metabolism of other amino acids

## Reactions
* L-Alanine <=> D-Alanine (R00401, EC 5.1.1.1). Catalysed by alanine racemase: alr (RB602_09055).
* D-Glutamine => D-Glutamate. D-Glutamine + H2O <=> D-Glutamate + Ammonia (R01579, EC 3.5.1.2). Catalysed by glutaminase: RB602_04955; phosphoribosylformylglycinamidine synthase subunit PurQ / glutaminase: purQ (RB602_10200).
* D-Glutamate => UDP-N-acetylmuramoyl-L-alanyl-D-glutamate. ATP + UDP-N-acetylmuramoyl-L-alanine + D-Glutamate <=> ADP + Orthophosphate + UDP-N-acetylmuramoyl-L-alanyl-D-glutamate (R02783, EC 6.3.2.9). Catalysed by UDP-N-acetylmuramoylalanine--D-glutamate ligase: murD (RB602_05400).
* L-Glutamate <=> D-Glutamate (R00260, EC 5.1.1.3). Catalysed by glutamate racemase: murI (RB602_08940).
* LL-2,6-Diaminoheptanedioate <=> meso-2,6-Diaminoheptanedioate (R02735, EC 5.1.1.7). Catalysed by diaminopimelate epimerase: dapF (RB602_07440).
* meso-2,6-Diaminoheptanedioate => L-Lysine. meso-2,6-Diaminoheptanedioate <=> L-Lysine + CO2 (R00451, EC 4.1.1.20). Catalysed by diaminopimelate decarboxylase: lysA (RB602_05760).
